Mya arenaria isolate MELC-2E11
==============================

Carbohydrate-active enzymes of this genome, by CAZy family (locus or protein name [GenBank protein]).
Taxonomy ID: 6604
Lineage: cellular organisms; Eukaryota; Opisthokonta; Metazoa; Eumetazoa; Bilateria; Protostomia; Spiralia; Lophotrochozoa; Mollusca; Bivalvia; Autobranchia; Heteroconchia; Euheterodonta; Imparidentia; Neoheterodontei; Myida; Myoidea; Myidae; Mya
Glycoside Hydrolases (GH) in 206 proteins; GlycosylTransferases (GT) in 327 proteins; Polysaccharide Lyases (PL) in 1 proteins; Carbohydrate Esterases (CE) in 8 proteins; Auxiliary Activitys (AA) in 80 proteins; Carbohydrate-Binding Modules (CBM) in 75 proteins

GH1
  MAR_009379 (fragment) [WAR02821.1]
  MAR_009377 (fragment) [WAR02819.1]
  MAR_009378 (fragment) [WAR02820.1]
GH1+GH1
  MAR_009381 [WAR02823.1]
  MAR_009382 (fragment) [WAR02824.1]
GH1+GH1+GH1+GH1
  MAR_009380 (fragment) [WAR02822.1]
GH2
  MAR_019853 (fragment) [WAR04484.1]
  MAR_007782 (fragment) [WAR01224.1]
  MAR_019750 (fragment) [WAR04381.1]
  MAR_019531 [WAR04162.1]
GH3
  MAR_018831 [WAR08873.1]
  MAR_017373 [WAR07415.1]
  MAR_017372 [WAR07414.1]
GH5
  MAR_033831 (fragment) [WAR31289.1]
  MAR_000621 [WAR18783.1]
GH9
  MAR_005262 (fragment) [WAR15157.1]
  MAR_005261 (fragment) [WAR15156.1]
  MAR_023719 (fragment) [WAQ99346.1]
GH10
  MAR_033615 (fragment) [WAR31073.1]
  MAR_026434 (fragment) [WAR12254.1]
GH13
  MAR_020400 [WAR05031.1]
  MAR_005209 [WAR15104.1]
  MAR_005170 (fragment) [WAR15065.1]
  MAR_005169 (fragment) [WAR15064.1]
  MAR_005165 [WAR15060.1]
  MAR_005210 (fragment) [WAR15105.1]
  MAR_030635 (fragment) [WAR16041.1]
  MAR_000184 [WAR18346.1]
  MAR_005168 [WAR15063.1]
  MAR_005207 [WAR15102.1]
  MAR_001469 [WAR19631.1]
  MAR_022543 [WAQ98170.1]
  MAR_022564 (fragment) [WAQ98191.1]
GH13+GH133
  MAR_036879 [WAR23210.1]
GH16
  MAR_016996 [WAR07038.1]
  MAR_026697 (fragment) [WAR12517.1]
  MAR_017031 [WAR07073.1]
  MAR_026692 (fragment) [WAR12512.1]
  MAR_026701 (fragment) [WAR12521.1]
GH18
  MAR_011564 (fragment) [WAR25860.1]
  MAR_010565 [WAR04007.1]
  MAR_010566 (fragment) [WAR04008.1]
  MAR_027418 [WAR13238.1]
  MAR_015480 [WAR21506.1]
  MAR_028199 [WAQ95509.1]
  MAR_028174 [WAQ95484.1]
  MAR_006995 [WAQ94524.1]
  MAR_006992 [WAQ94521.1]
  MAR_007001 (fragment) [WAQ94530.1]
  MAR_027865 (fragment) [WAQ95175.1]
  MAR_028183 (fragment) [WAQ95493.1]
  MAR_007005 [WAQ94534.1]
  MAR_028165 (fragment) [WAQ95475.1]
  MAR_006030 (fragment) [WAQ93559.1]
  MAR_007003 [WAQ94532.1]
  MAR_027992 (fragment) [WAQ95302.1]
GH18+CBM14+CBM14
  MAR_027993 [WAQ95303.1]
  MAR_027990 (fragment) [WAQ95300.1]
GH18+GH18
  MAR_010567 (fragment) [WAR04009.1]
  MAR_010568 (fragment) [WAR04010.1]
  MAR_027414 (fragment) [WAR13234.1]
  MAR_015109 (fragment) [WAR21135.1]
  MAR_015094 (fragment) [WAR21120.1]
GH20
  MAR_012173 (fragment) [WAR26469.1]
  MAR_012174 (fragment) [WAR26470.1]
  MAR_008039 [WAR01481.1]
  MAR_025398 (fragment) [WAR01026.1]
  MAR_025396 [WAR01024.1]
  MAR_010397 [WAR03839.1]
  MAR_026780 [WAR12600.1]
  MAR_026597 [WAR12417.1]
  MAR_011282 [WAR25578.1]
  MAR_029611 (fragment) [WAQ96921.1]
  MAR_023384 [WAQ99011.1]
  MAR_028426 (fragment) [WAQ95736.1]
GH20+GH20
  MAR_005664 [WAR15559.1]
  MAR_028342 [WAQ95652.1]
  MAR_028425 (fragment) [WAQ95735.1]
  MAR_028340 (fragment) [WAQ95650.1]
  MAR_028341 (fragment) [WAQ95651.1]
  MAR_028428 [WAQ95738.1]
GH20+GH20+GH20
  MAR_028427 (fragment) [WAQ95737.1]
  MAR_028339 (fragment) [WAQ95649.1]
GH22
  MAR_012146 [WAR26442.1]
  MAR_012123 [WAR26419.1]
  MAR_009901 [WAR03343.1]
  MAR_008299 (fragment) [WAR01741.1]
  MAR_019600 [WAR04231.1]
  MAR_032337 (fragment) [WAR17743.1]
  MAR_021991 [WAR06622.1]
GH24
  MAR_008159 [WAR01601.1]
  MAR_008155 [WAR01597.1]
  MAR_008156 [WAR01598.1]
GH27
  MAR_024985 [WAR00613.1]
  MAR_024973 [WAR00601.1]
  MAR_022463 [WAQ98090.1]
  MAR_023817 (fragment) [WAQ99444.1]
  MAR_023366 [WAQ98993.1]
  MAR_022535 [WAQ98162.1]
GH29
  MAR_033836 (fragment) [WAR31294.1]
  MAR_011345 [WAR25641.1]
  MAR_033838 (fragment) [WAR31296.1]
  MAR_033837 [WAR31295.1]
GH29+GH29+GH29
  MAR_011875 (fragment) [WAR26171.1]
GH30
  MAR_023844 (fragment) [WAQ99471.1]
  MAR_023711 (fragment) [WAQ99338.1]
  MAR_023481 [WAQ99108.1]
  MAR_023744 [WAQ99371.1]
  MAR_023482 [WAQ99109.1]
  MAR_023712 (fragment) [WAQ99339.1]
GH31
  MAR_014535 [WAR28831.1]
  MAR_011549 [WAR25845.1]
  MAR_014533 [WAR28829.1]
  MAR_010150 [WAR03592.1]
  MAR_024800 (fragment) [WAR00428.1]
  MAR_004918 [WAR14813.1]
  MAR_000845 [WAR19007.1]
  MAR_025958 (fragment) [WAR11778.1]
  MAR_038565 (fragment) [WAR24896.1]
  MAR_029624 [WAQ96934.1]
  MAR_030031 [WAQ97341.1]
GH31+GH31
  MAR_038564 (fragment) [WAR24895.1]
  MAR_038563 (fragment) [WAR24894.1]
GH35
  MAR_019943 [WAR04574.1]
  MAR_019488 [WAR04119.1]
  MAR_021913 (fragment) [WAR06544.1]
  MAR_023779 (fragment) [WAQ99406.1]
GH37
  MAR_014139 (fragment) [WAR28435.1]
GH38
  MAR_002532 (fragment) [WAR28964.1]
  MAR_013714 [WAR28010.1]
  MAR_011389 (fragment) [WAR25685.1]
  MAR_011360 (fragment) [WAR25656.1]
  MAR_011517 (fragment) [WAR25813.1]
  MAR_011516 (fragment) [WAR25812.1]
  MAR_013177 (fragment) [WAR27473.1]
  MAR_003977 [WAR13872.1]
  MAR_004003 (fragment) [WAR13898.1]
  MAR_035597 (fragment) [WAR10521.1]
  MAR_016737 (fragment) [WAR06779.1]
  MAR_001912 (fragment) [WAR20074.1]
  MAR_001960 (fragment) [WAR20122.1]
  MAR_001959 (fragment) [WAR20121.1]
  MAR_014887 (fragment) [WAR20913.1]
  MAR_037358 [WAR23689.1]
  MAR_014885 (fragment) [WAR20911.1]
  MAR_010738 [WAR25034.1]
  MAR_027886 (fragment) [WAQ95196.1]
  MAR_022072 [WAQ97699.1]
  MAR_027879 (fragment) [WAQ95189.1]
  MAR_007331 (fragment) [WAQ94860.1]
  MAR_027878 (fragment) [WAQ95188.1]
  MAR_027887 (fragment) [WAQ95197.1]
  MAR_027877 (fragment) [WAQ95187.1]
GH39
  MAR_014948 [WAR20974.1]
GH45
  MAR_005834 (fragment) [WAR15729.1]
GH47
  MAR_033267 (fragment) [WAR30725.1]
  MAR_011930 (fragment) [WAR26226.1]
  MAR_033677 [WAR31135.1]
  MAR_010288 [WAR03730.1]
  MAR_017097 [WAR07139.1]
GH56
  MAR_004800 (fragment) [WAR14695.1]
GH56+GH56
  MAR_004820 (fragment) [WAR14715.1]
GH59
  MAR_014883 [WAR20909.1]
  MAR_015685 (fragment) [WAR21711.1]
  MAR_015494 (fragment) [WAR21520.1]
  MAR_015684 (fragment) [WAR21710.1]
GH63
  MAR_016071 [WAR22097.1]
GH65
  MAR_002776 [WAR29208.1]
  MAR_001348 [WAR19510.1]
  MAR_038489 [WAR24820.1]
GH76
  MAR_022333 [WAQ97960.1]
  MAR_022334 [WAQ97961.1]
GH79
  MAR_015347 (fragment) [WAR21373.1]
GH81
  MAR_009339 (fragment) [WAR02781.1]
GH84
  MAR_014989 [WAR21015.1]
  MAR_014903 [WAR20929.1]
GH85
  MAR_028557 (fragment) [WAQ95867.1]
GH89
  MAR_036548 (fragment) [WAR22879.1]
GH99
  MAR_017306 [WAR07348.1]
  MAR_017237 (fragment) [WAR07279.1]
GH114
  MAR_025705 (fragment) [WAR11525.1]
GH116
  MAR_025136 [WAR00764.1]
GH128
  MAR_014627 (fragment) [WAR28923.1]
  MAR_014623 (fragment) [WAR28919.1]
  MAR_014624 (fragment) [WAR28920.1]
  MAR_013651 (fragment) [WAR27947.1]
  MAR_013648 (fragment) [WAR27944.1]
  MAR_014620 (fragment) [WAR28916.1]
GH128+GH128
  MAR_014621 (fragment) [WAR28917.1]
GH152
  MAR_035393 (fragment) [WAR10317.1]
  MAR_035394 (fragment) [WAR10318.1]
  MAR_035392 (fragment) [WAR10316.1]
GHnc
  MAR_010152 [WAR03594.1]
  MAR_010153 (fragment) [WAR03595.1]
  MAR_010154 (fragment) [WAR03596.1]
  MAR_031876 (fragment) [WAR17282.1]
GT1
  MAR_037168 [WAR23499.1]
  MAR_006742 (fragment) [WAQ94271.1]
GT2
  MAR_002662 [WAR29094.1]
  MAR_025149 (fragment) [WAR00777.1]
  MAR_024802 [WAR00430.1]
  MAR_020571 [WAR05202.1]
  MAR_020572 (fragment) [WAR05203.1]
  MAR_025108 [WAR00736.1]
  MAR_004107 [WAR14002.1]
  MAR_035116 [WAR10040.1]
  MAR_035112 (fragment) [WAR10036.1]
  MAR_035669 [WAR10593.1]
  MAR_019168 (fragment) [WAR09210.1]
  MAR_010661 (fragment) [WAR24957.1]
  MAR_029202 [WAQ96512.1]
  MAR_022654 (fragment) [WAQ98281.1]
GT3
  MAR_009511 (fragment) [WAR02953.1]
  MAR_009497 (fragment) [WAR02939.1]
GT4
  MAR_009655 (fragment) [WAR03097.1]
  MAR_004801 (fragment) [WAR14696.1]
  MAR_004829 (fragment) [WAR14724.1]
  MAR_036813 [WAR23144.1]
  MAR_036779 [WAR23110.1]
  MAR_022850 (fragment) [WAQ98477.1]
GT7
  MAR_005615 [WAR15510.1]
  MAR_017131 [WAR07173.1]
  MAR_017129 (fragment) [WAR07171.1]
  MAR_016861 [WAR06903.1]
  MAR_017109 [WAR07151.1]
  MAR_016867 [WAR06909.1]
  MAR_017112 [WAR07154.1]
  MAR_017198 [WAR07240.1]
  MAR_017195 (fragment) [WAR07237.1]
  MAR_017127 (fragment) [WAR07169.1]
  MAR_017108 (fragment) [WAR07150.1]
  MAR_017107 [WAR07149.1]
  MAR_017124 (fragment) [WAR07166.1]
  MAR_017110 (fragment) [WAR07152.1]
  MAR_017204 [WAR07246.1]
  MAR_017192 (fragment) [WAR07234.1]
  MAR_017171 [WAR07213.1]
  MAR_017121 [WAR07163.1]
  MAR_017197 [WAR07239.1]
  MAR_017130 [WAR07172.1]
  MAR_017125 (fragment) [WAR07167.1]
  MAR_017113 (fragment) [WAR07155.1]
  MAR_017170 [WAR07212.1]
  MAR_017126 [WAR07168.1]
  MAR_017173 (fragment) [WAR07215.1]
  MAR_017203 [WAR07245.1]
  MAR_017190 [WAR07232.1]
  MAR_017172 [WAR07214.1]
  MAR_037844 [WAR24175.1]
  MAR_037174 [WAR23505.1]
  MAR_001507 [WAR19669.1]
  MAR_014653 (fragment) [WAR20679.1]
  MAR_015084 [WAR21110.1]
GT7+GT7
  MAR_017202 [WAR07244.1]
GT8
  MAR_012947 (fragment) [WAR27243.1]
  MAR_009392 (fragment) [WAR02834.1]
  MAR_004609 [WAR14504.1]
  MAR_005129 [WAR15024.1]
GT8+GT49
  MAR_007646 (fragment) [WAR01088.1]
GT10
  MAR_011945 [WAR26241.1]
  MAR_013421 [WAR27717.1]
  MAR_013461 (fragment) [WAR27757.1]
  MAR_012330 [WAR26626.1]
  MAR_013424 [WAR27720.1]
  MAR_003724 [WAR30156.1]
  MAR_013464 [WAR27760.1]
  MAR_013426 (fragment) [WAR27722.1]
  MAR_013425 [WAR27721.1]
  MAR_013453 [WAR27749.1]
  MAR_013467 [WAR27763.1]
  MAR_013455 [WAR27751.1]
  MAR_013432 [WAR27728.1]
  MAR_008893 (fragment) [WAR02335.1]
  MAR_008896 (fragment) [WAR02338.1]
  MAR_008847 [WAR02289.1]
  MAR_010404 [WAR03846.1]
  MAR_010378 (fragment) [WAR03820.1]
  MAR_008895 (fragment) [WAR02337.1]
  MAR_015053 (fragment) [WAR21079.1]
  MAR_015054 (fragment) [WAR21080.1]
  MAR_014638 (fragment) [WAR20664.1]
  MAR_015057 (fragment) [WAR21083.1]
  MAR_001413 (fragment) [WAR19575.1]
  MAR_015055 [WAR21081.1]
  MAR_022838 [WAQ98465.1]
  MAR_005960 [WAQ93489.1]
  MAR_028158 (fragment) [WAQ95468.1]
  MAR_029787 (fragment) [WAQ97097.1]
  MAR_030350 [WAQ97660.1]
  MAR_005956 [WAQ93485.1]
  MAR_005957 (fragment) [WAQ93486.1]
  MAR_022821 [WAQ98448.1]
  MAR_005958 (fragment) [WAQ93487.1]
  MAR_005965 (fragment) [WAQ93494.1]
GT11
  MAR_034444 (fragment) [WAR31902.1]
  MAR_033621 (fragment) [WAR31079.1]
  MAR_034435 [WAR31893.1]
  MAR_034442 (fragment) [WAR31900.1]
  MAR_034446 (fragment) [WAR31904.1]
  MAR_012957 (fragment) [WAR27253.1]
  MAR_034438 (fragment) [WAR31896.1]
  MAR_033619 (fragment) [WAR31077.1]
  MAR_003286 [WAR29718.1]
  MAR_033620 (fragment) [WAR31078.1]
  MAR_003213 (fragment) [WAR29645.1]
  MAR_017611 [WAR07653.1]
GT13
  MAR_003431 (fragment) [WAR29863.1]
  MAR_012500 [WAR26796.1]
  MAR_037031 [WAR23362.1]
GT14
  MAR_034020 [WAR31478.1]
  MAR_008224 [WAR01666.1]
  MAR_010614 (fragment) [WAR04056.1]
  MAR_020418 (fragment) [WAR05049.1]
  MAR_020416 [WAR05047.1]
  MAR_008223 [WAR01665.1]
  MAR_020417 [WAR05048.1]
  MAR_008198 [WAR01640.1]
  MAR_020409 [WAR05040.1]
  MAR_008201 (fragment) [WAR01643.1]
  MAR_020425 (fragment) [WAR05056.1]
  MAR_008218 (fragment) [WAR01660.1]
  MAR_020419 (fragment) [WAR05050.1]
  MAR_010342 [WAR03784.1]
  MAR_008228 (fragment) [WAR01670.1]
  MAR_008196 [WAR01638.1]
  MAR_004279 (fragment) [WAR14174.1]
  MAR_015631 (fragment) [WAR21657.1]
  MAR_014643 (fragment) [WAR20669.1]
  MAR_015627 [WAR21653.1]
  MAR_015633 (fragment) [WAR21659.1]
  MAR_014646 [WAR20672.1]
  MAR_015653 [WAR21679.1]
  MAR_029311 (fragment) [WAQ96621.1]
  MAR_029815 [WAQ97125.1]
  MAR_007131 (fragment) [WAQ94660.1]
  MAR_029812 [WAQ97122.1]
  MAR_007128 [WAQ94657.1]
  MAR_006814 (fragment) [WAQ94343.1]
  MAR_006817 [WAQ94346.1]
  MAR_029814 [WAQ97124.1]
  MAR_022083 [WAQ97710.1]
  MAR_006816 [WAQ94345.1]
GT14+GT14
  MAR_020411 (fragment) [WAR05042.1]
  MAR_020423 (fragment) [WAR05054.1]
GT16
  MAR_015753 (fragment) [WAR21779.1]
GT18
  MAR_035016 [WAR09940.1]
GT21
  MAR_024906 [WAR00534.1]
  MAR_009333 [WAR02775.1]
  MAR_025121 [WAR00749.1]
  MAR_037552 (fragment) [WAR23883.1]
GT22
  MAR_012349 (fragment) [WAR26645.1]
  MAR_013701 (fragment) [WAR27997.1]
  MAR_012348 (fragment) [WAR26644.1]
  MAR_037035 (fragment) [WAR23366.1]
GT23
  MAR_027820 (fragment) [WAR13640.1]
  MAR_000666 [WAR18828.1]
  MAR_026772 (fragment) [WAR12592.1]
  MAR_026762 [WAR12582.1]
  MAR_026763 [WAR12583.1]
  MAR_038011 [WAR24342.1]
  MAR_014635 (fragment) [WAR20661.1]
  MAR_038014 [WAR24345.1]
  MAR_022090 (fragment) [WAQ97717.1]
GT24
  MAR_013540 (fragment) [WAR27836.1]
GT25
  MAR_033135 (fragment) [WAR30593.1]
GT27
  MAR_012503 (fragment) [WAR26799.1]
  MAR_010026 [WAR03468.1]
  MAR_025019 (fragment) [WAR00647.1]
  MAR_025018 (fragment) [WAR00646.1]
  MAR_024713 [WAR00341.1]
  MAR_010027 (fragment) [WAR03469.1]
  MAR_019213 (fragment) [WAR09255.1]
  MAR_019212 (fragment) [WAR09254.1]
  MAR_006667 (fragment) [WAQ94196.1]
  MAR_006165 (fragment) [WAQ93694.1]
  MAR_006694 (fragment) [WAQ94223.1]
  MAR_007500 (fragment) [WAQ95029.1]
  MAR_006665 [WAQ94194.1]
  MAR_006225 [WAQ93754.1]
  MAR_006285 (fragment) [WAQ93814.1]
  MAR_006691 (fragment) [WAQ94220.1]
  MAR_007156 (fragment) [WAQ94685.1]
GT27+CBM13
  MAR_025076 [WAR00704.1]
  MAR_024344 [WAQ99971.1]
  MAR_024400 [WAR00028.1]
  MAR_000572 [WAR18734.1]
  MAR_000831 [WAR18993.1]
  MAR_000700 [WAR18862.1]
  MAR_002464 [WAR20626.1]
  MAR_007103 [WAQ94632.1]
  MAR_006283 [WAQ93812.1]
  MAR_006848 [WAQ94377.1]
  MAR_006223 [WAQ93752.1]
GT31
  MAR_011789 [WAR26085.1]
  MAR_011809 [WAR26105.1]
  MAR_012335 [WAR26631.1]
  MAR_010621 (fragment) [WAR04063.1]
  MAR_020403 [WAR05034.1]
  MAR_008498 (fragment) [WAR01940.1]
  MAR_027845 (fragment) [WAR13665.1]
  MAR_031046 (fragment) [WAR16452.1]
  MAR_005618 [WAR15513.1]
  MAR_031750 (fragment) [WAR17156.1]
  MAR_031725 (fragment) [WAR17131.1]
  MAR_031913 (fragment) [WAR17319.1]
  MAR_005628 (fragment) [WAR15523.1]
  MAR_007142 (fragment) [WAQ94671.1]
  MAR_030364 [WAQ97674.1]
  MAR_007149 (fragment) [WAQ94678.1]
  MAR_007150 (fragment) [WAQ94679.1]
  MAR_030003 (fragment) [WAQ97313.1]
  MAR_006126 (fragment) [WAQ93655.1]
  MAR_007143 (fragment) [WAQ94672.1]
  MAR_028356 (fragment) [WAQ95666.1]
  MAR_030365 [WAQ97675.1]
  MAR_007144 (fragment) [WAQ94673.1]
  MAR_006168 (fragment) [WAQ93697.1]
  MAR_028274 (fragment) [WAQ95584.1]
  MAR_007148 (fragment) [WAQ94677.1]
  MAR_007147 (fragment) [WAQ94676.1]
GT31+GT31+GT31
  MAR_005598 (fragment) [WAR15493.1]
  MAR_005616 (fragment) [WAR15511.1]
  MAR_005622 [WAR15517.1]
  MAR_027854 (fragment) [WAR13674.1]
  MAR_031912 (fragment) [WAR17318.1]
  MAR_014656 [WAR20682.1]
  MAR_014657 [WAR20683.1]
GT31+GT7
  MAR_005969 [WAQ93498.1]
GT32
  MAR_033675 (fragment) [WAR31133.1]
  MAR_024579 [WAR00207.1]
  MAR_024625 [WAR00253.1]
  MAR_025508 [WAR11328.1]
  MAR_034961 [WAR09885.1]
  MAR_034988 [WAR09912.1]
  MAR_028192 (fragment) [WAQ95502.1]
  MAR_028167 (fragment) [WAQ95477.1]
  MAR_028166 (fragment) [WAQ95476.1]
  MAR_028191 (fragment) [WAQ95501.1]
  MAR_028169 (fragment) [WAQ95479.1]
  MAR_027953 (fragment) [WAQ95263.1]
GT32+GT32
  MAR_038482 (fragment) [WAR24813.1]
GT33
  MAR_030111 (fragment) [WAQ97421.1]
GT35
  MAR_018632 (fragment) [WAR08674.1]
  MAR_001005 (fragment) [WAR19167.1]
GT39
  MAR_002798 (fragment) [WAR29230.1]
  MAR_001366 (fragment) [WAR19528.1]
  MAR_001365 (fragment) [WAR19527.1]
GT41
  MAR_024465 [WAR00093.1]
  MAR_024558 [WAR00186.1]
  MAR_024468 [WAR00096.1]
  MAR_024555 [WAR00183.1]
GT43
  MAR_001596 (fragment) [WAR19758.1]
  MAR_001601 (fragment) [WAR19763.1]
  MAR_001595 (fragment) [WAR19757.1]
  MAR_001603 (fragment) [WAR19765.1]
  MAR_001597 [WAR19759.1]
GT47
  MAR_011373 [WAR25669.1]
GT47+GT64
  MAR_032545 (fragment) [WAR17951.1]
  MAR_031277 (fragment) [WAR16683.1]
  MAR_017638 (fragment) [WAR07680.1]
GT49
  MAR_000637 [WAR18799.1]
GT50
  MAR_026940 (fragment) [WAR12760.1]
GT54
  MAR_012577 [WAR26873.1]
  MAR_009673 [WAR03115.1]
GT54+CBM94
  MAR_010435 [WAR03877.1]
  MAR_009915 [WAR03357.1]
  MAR_008174 [WAR01616.1]
  MAR_024482 [WAR00110.1]
GT57
  MAR_036924 [WAR23255.1]
  MAR_036939 (fragment) [WAR23270.1]
  MAR_023421 (fragment) [WAQ99048.1]
GT58
  MAR_004837 [WAR14732.1]
  MAR_004809 (fragment) [WAR14704.1]
GT59
  MAR_011628 [WAR25924.1]
GT61
  MAR_012377 (fragment) [WAR26673.1]
  MAR_025970 [WAR11790.1]
  MAR_010963 [WAR25259.1]
  MAR_010977 (fragment) [WAR25273.1]
  MAR_023739 (fragment) [WAQ99366.1]
GT61+GT61
  MAR_023740 [WAQ99367.1]
GT62
  MAR_013312 (fragment) [WAR27608.1]
  MAR_009187 [WAR02629.1]
GT65
  MAR_037771 (fragment) [WAR24102.1]
  MAR_016015 [WAR22041.1]
  MAR_037748 (fragment) [WAR24079.1]
GT66
  MAR_019518 [WAR04149.1]
  MAR_019828 [WAR04459.1]
  MAR_032156 (fragment) [WAR17562.1]
GT68
  MAR_000816 [WAR18978.1]
GT76
  MAR_008709 [WAR02151.1]
  MAR_008672 [WAR02114.1]
GT77
  MAR_007968 (fragment) [WAR01410.1]
GT90
  MAR_010970 (fragment) [WAR25266.1]
GT92
  MAR_025870 [WAR11690.1]
  MAR_017296 [WAR07338.1]
  MAR_014947 (fragment) [WAR20973.1]
GT98
  MAR_018913 (fragment) [WAR08955.1]
  MAR_007429 (fragment) [WAQ94958.1]
GT105
  MAR_013813 (fragment) [WAR28109.1]
  MAR_013831 (fragment) [WAR28127.1]
  MAR_018902 [WAR08944.1]
  MAR_017052 [WAR07094.1]
  MAR_017153 [WAR07195.1]
  MAR_001874 (fragment) [WAR20036.1]
GT109
  MAR_000283 [WAR18445.1]
GT110
  MAR_011285 (fragment) [WAR25581.1]
GT117
  MAR_000718 (fragment) [WAR18880.1]
GT139
  MAR_021465 [WAR06096.1]
  MAR_035173 [WAR10097.1]
GTnc
  MAR_020354 (fragment) [WAR04985.1]
  MAR_020604 (fragment) [WAR05235.1]
  MAR_009186 (fragment) [WAR02628.1]
  MAR_004615 [WAR14510.1]
  MAR_027413 (fragment) [WAR13233.1]
  MAR_005447 (fragment) [WAR15342.1]
  MAR_000875 [WAR19037.1]
  MAR_005767 [WAR15662.1]
  MAR_018208 (fragment) [WAR08250.1]
PL14
  MAR_016716 (fragment) [WAR06758.1]
CE9
  MAR_025208 [WAR00836.1]
CE20
  MAR_008721 [WAR02163.1]
  MAR_008659 [WAR02101.1]
  MAR_008592 (fragment) [WAR02034.1]
  MAR_008486 (fragment) [WAR01928.1]
  MAR_008590 (fragment) [WAR02032.1]
  MAR_008589 (fragment) [WAR02031.1]
  MAR_018487 [WAR08529.1]
AA1
  MAR_011503 [WAR25799.1]
  MAR_011560 [WAR25856.1]
  MAR_011561 (fragment) [WAR25857.1]
  MAR_011370 [WAR25666.1]
  MAR_011525 [WAR25821.1]
  MAR_011413 [WAR25709.1]
  MAR_011598 [WAR25894.1]
  MAR_011599 [WAR25895.1]
  MAR_011562 (fragment) [WAR25858.1]
  MAR_019654 [WAR04285.1]
  MAR_020838 [WAR05469.1]
  MAR_010156 (fragment) [WAR03598.1]
  MAR_019653 [WAR04284.1]
  MAR_027449 (fragment) [WAR13269.1]
  MAR_026394 [WAR12214.1]
  MAR_014826 [WAR20852.1]
  MAR_023557 [WAQ99184.1]
AA3
  MAR_033308 (fragment) [WAR30766.1]
  MAR_021362 [WAR05993.1]
  MAR_019709 (fragment) [WAR04340.1]
  MAR_019710 [WAR04341.1]
  MAR_026966 (fragment) [WAR12786.1]
  MAR_026962 [WAR12782.1]
  MAR_034855 [WAR09779.1]
  MAR_036157 (fragment) [WAR11081.1]
  MAR_034853 (fragment) [WAR09777.1]
  MAR_034854 [WAR09778.1]
  MAR_019291 [WAR09333.1]
  MAR_036154 (fragment) [WAR11078.1]
  MAR_019420 (fragment) [WAR09462.1]
  MAR_035911 [WAR10835.1]
  MAR_019284 [WAR09326.1]
  MAR_019426 [WAR09468.1]
  MAR_019294 [WAR09336.1]
  MAR_025798 [WAR11618.1]
  MAR_019441 [WAR09483.1]
  MAR_019424 (fragment) [WAR09466.1]
  MAR_034852 [WAR09776.1]
  MAR_035974 (fragment) [WAR10898.1]
  MAR_019425 (fragment) [WAR09467.1]
  MAR_037088 (fragment) [WAR23419.1]
  MAR_015864 (fragment) [WAR21890.1]
  MAR_024209 [WAQ99836.1]
  MAR_028493 [WAQ95803.1]
  MAR_028510 (fragment) [WAQ95820.1]
AA3+AA3
  MAR_019419 (fragment) [WAR09461.1]
  MAR_037084 [WAR23415.1]
AA3+AA3+AA3
  MAR_026965 (fragment) [WAR12785.1]
  MAR_034845 [WAR09769.1]
  MAR_037086 (fragment) [WAR23417.1]
AA15
  MAR_034144 (fragment) [WAR31602.1]
  MAR_034142 (fragment) [WAR31600.1]
  MAR_034143 [WAR31601.1]
  MAR_003659 [WAR30091.1]
  MAR_034146 (fragment) [WAR31604.1]
  MAR_003631 [WAR30063.1]
  MAR_034139 (fragment) [WAR31597.1]
  MAR_024522 [WAR00150.1]
  MAR_010531 [WAR03973.1]
  MAR_010142 [WAR03584.1]
  MAR_010094 (fragment) [WAR03536.1]
  MAR_010534 [WAR03976.1]
  MAR_004917 [WAR14812.1]
  MAR_005666 (fragment) [WAR15561.1]
  MAR_005717 [WAR15612.1]
  MAR_005669 [WAR15564.1]
  MAR_005665 (fragment) [WAR15560.1]
  MAR_000722 [WAR18884.1]
  MAR_005682 [WAR15577.1]
  MAR_005730 [WAR15625.1]
  MAR_017304 [WAR07346.1]
  MAR_018521 [WAR08563.1]
  MAR_017234 [WAR07276.1]
  MAR_006213 (fragment) [WAQ93742.1]
  MAR_022418 (fragment) [WAQ98045.1]
  MAR_029479 [WAQ96789.1]
AA15+CBM24
  MAR_003630 (fragment) [WAR30062.1]
  MAR_010141 [WAR03583.1]
AA15+CBM24+CBM24
  MAR_003657 (fragment) [WAR30089.1]
AAnc
  MAR_005667 (fragment) [WAR15562.1]
CBM2+GH9
  MAR_004749 (fragment) [WAR14644.1]
  MAR_004373 [WAR14268.1]
  MAR_004747 (fragment) [WAR14642.1]
  MAR_005943 [WAQ93472.1]
CBM14
  MAR_035415 [WAR10339.1]
  MAR_024111 [WAQ99738.1]
CBM14+CBM14
  MAR_010102 [WAR03544.1]
  MAR_005577 [WAR15472.1]
CBM21
  MAR_016176 [WAR22202.1]
CBM22
  MAR_026435 [WAR12255.1]
CBM22+GH10
  MAR_033616 (fragment) [WAR31074.1]
  MAR_019016 (fragment) [WAR09058.1]
CBM39+GH16
  MAR_009245 [WAR02687.1]
  MAR_009248 [WAR02690.1]
CBM47
  MAR_011537 [WAR25833.1]
  MAR_021299 (fragment) [WAR05930.1]
  MAR_021341 (fragment) [WAR05972.1]
  MAR_021550 (fragment) [WAR06181.1]
  MAR_021391 [WAR06022.1]
  MAR_021295 (fragment) [WAR05926.1]
  MAR_021340 [WAR05971.1]
  MAR_005346 [WAR15241.1]
  MAR_005345 (fragment) [WAR15240.1]
  MAR_004372 [WAR14267.1]
  MAR_036321 [WAR11245.1]
  MAR_038244 [WAR24575.1]
  MAR_038290 (fragment) [WAR24621.1]
  MAR_038229 [WAR24560.1]
  MAR_036354 [WAR22685.1]
  MAR_023818 [WAQ99445.1]
  MAR_023093 [WAQ98720.1]
  MAR_023742 [WAQ99369.1]
  MAR_023821 [WAQ99448.1]
  MAR_023174 [WAQ98801.1]
  MAR_023116 (fragment) [WAQ98743.1]
  MAR_005942 [WAQ93471.1]
  MAR_022956 [WAQ98583.1]
  MAR_022971 [WAQ98598.1]
  MAR_023105 [WAQ98732.1]
CBM47+CBM47
  MAR_021301 (fragment) [WAR05932.1]
  MAR_021154 (fragment) [WAR05785.1]
  MAR_021300 (fragment) [WAR05931.1]
  MAR_020879 [WAR05510.1]
  MAR_021268 [WAR05899.1]
  MAR_021385 (fragment) [WAR06016.1]
  MAR_020895 (fragment) [WAR05526.1]
  MAR_021346 (fragment) [WAR05977.1]
  MAR_021145 (fragment) [WAR05776.1]
CBM47+CBM47+CBM47
  MAR_021433 [WAR06064.1]
  MAR_022545 [WAQ98172.1]
CBM47+CBM47+CBM47+CBM47
  MAR_007516 [WAQ95045.1]
CBM48
  MAR_001485 [WAR19647.1]
CBM48+GH13
  MAR_008922 [WAR02364.1]
CBM57
  MAR_007843 [WAR01285.1]
CBMnc
  MAR_023409 [WAQ99036.1]